Organism: Glycine max
Source: MapMan bin assignment (MapMan store resource 533)

NADH:cytochrome-b5 reductase (5):
- LOC100784114 (NADH--cytochrome b5 reductase 1)
- LOC100805390 (NADH--cytochrome b5 reductase 1)
- LOC100809584 (NADH--cytochrome b5 reductase 1)
- LOC100812559 (NADH--cytochrome b5 reductase 1)
- LOC100816447 (NADH--cytochrome b5 reductase 1)

Cytochrome shuttle hemoprotein (13):
LOC100500537, LOC100306652, LOC100798640, LOC113001935, LOC100305546, glyma.04g044300, LOC100788796, CB5-A2, LOC100305929, LOC100785360, LOC100306380, LOC100500069, LOC100500611

MapMan bin: Lipid metabolism > fatty acid metabolism > fatty acid desaturation > electron supply
Identifier: 5.1.7.1
Parent bin: Lipid metabolism > fatty acid metabolism > fatty acid desaturation
Child terms with annotated genes: Lipid metabolism > fatty acid metabolism > fatty acid desaturation > electron supply > NADH:cytochrome-b5 reductase (CBR1) (5); Lipid metabolism > fatty acid metabolism > fatty acid desaturation > electron supply > cytochrome electron shuttle hemoprotein (Cyt-b5) (13)
